Histidine metabolism - Ancylobacter pratisalsi
KEGG pathway apra00340
Organism: Ancylobacter pratisalsi (Prokaryotes > Bacteria > Alphaproteobacteria > Ancylobacter)
Genes are placed on KEGG's reference pathway by orthology. The organism may not use every step.
Class: Metabolism > Amino acid metabolism

Histidine biosynthesis, PRPP => histidine (module M00026, complete in this genome):
Step 1: 5-Phospho-alpha-D-ribose 1-diphosphate <=> 1-(5-Phospho-D-ribosyl)-ATP. 1-(5-Phospho-D-ribosyl)-ATP + Diphosphate <=> ATP + 5-Phospho-alpha-D-ribose 1-diphosphate (R01071, EC 2.4.2.17). Catalysed by ATP phosphoribosyltransferase: G3A50_12340; ATP phosphoribosyltransferase regulatory subunit: G3A50_12335.
Step 2: 1-(5-Phospho-D-ribosyl)-ATP => Phosphoribosyl-AMP. 1-(5-Phospho-D-ribosyl)-ATP + H2O <=> Phosphoribosyl-AMP + Diphosphate (R04035, EC 3.6.1.31). Catalysed by phosphoribosyl-ATP pyrophosphohydrolase: G3A50_10030, hisE (G3A50_15070).
Step 3: Phosphoribosyl-AMP => 5-(5-Phospho-D-ribosylaminoformimino)-1-(5-phosphoribosyl)-imidazole-4-carboxamide. Phosphoribosyl-AMP + H2O <=> 5-(5-Phospho-D-ribosylaminoformimino)-1-(5-phosphoribosyl)-imidazole-4-carboxamide (R04037, EC 3.5.4.19). Catalysed by phosphoribosyl-AMP cyclohydrolase: hisI (G3A50_19235).
Step 4: 5-(5-Phospho-D-ribosylaminoformimino)-1-(5-phosphoribosyl)-imidazole-4-carboxamide <=> N-(5'-Phospho-D-1'-ribulosylformimino)-5-amino-1-(5''-phospho-D-ribosyl)-4-imidazolecarboxamide (R04640, EC 5.3.1.16). Catalysed by phosphoribosylformimino-5-aminoimidazole carboxamide ribotide isomerase: hisA (G3A50_10040), G3A50_16480.
Step 5: N-(5'-Phospho-D-1'-ribulosylformimino)-5-amino-1-(5''-phospho-D-ribosyl)-4-imidazolecarboxamide => D-erythro-1-(Imidazol-4-yl)glycerol 3-phosphate. N-(5'-Phospho-D-1'-ribulosylformimino)-5-amino-1-(5''-phospho-D-ribosyl)-4-imidazolecarboxamide + L-Glutamine <=> D-erythro-1-(Imidazol-4-yl)glycerol 3-phosphate + 1-(5'-Phosphoribosyl)-5-amino-4-imidazolecarboxamide + L-Glutamate (R04558, EC 4.3.2.10). Catalysed by imidazole glycerol-phosphate synthase subunit HisF: hisF (G3A50_10035); imidazole glycerol-phosphate synthase subunit HisH: hisH (G3A50_10045).
Step 6: D-erythro-1-(Imidazol-4-yl)glycerol 3-phosphate => 3-(Imidazol-4-yl)-2-oxopropyl phosphate. D-erythro-1-(Imidazol-4-yl)glycerol 3-phosphate <=> 3-(Imidazol-4-yl)-2-oxopropyl phosphate + H2O (R03457, EC 4.2.1.19). Catalysed by imidazoleglycerol-phosphate dehydratase: hisB (G3A50_10055).
Step 7: 3-(Imidazol-4-yl)-2-oxopropyl phosphate <=> L-Histidinol phosphate. L-Histidinol phosphate + 2-Oxoglutarate <=> 3-(Imidazol-4-yl)-2-oxopropyl phosphate + L-Glutamate (R03243, EC 2.6.1.9). Catalysed by histidinol-phosphate aminotransferase: G3A50_10360.
Step 8: L-Histidinol phosphate => L-Histidinol. L-Histidinol phosphate + H2O <=> L-Histidinol + Orthophosphate (R03013, EC 3.1.3.15). Catalysed by histidinol-phosphatase: hisN (G3A50_05320), hisN (G3A50_08120).
Step 9: L-Histidinol => L-Histidinal. L-Histidinol + NAD+ <=> L-Histidinal + NADH + H+ (R03012, EC 1.1.1.23). Catalysed by histidinol dehydrogenase: hisD (G3A50_10740), hisD (G3A50_12915).
Step 10: L-Histidinal => L-Histidine. L-Histidinal + H2O + NAD+ <=> L-Histidine + NADH + H+ (R01163, EC 1.1.1.23). Catalysed by histidinol dehydrogenase: hisD.

Histidine degradation, histidine => N-formiminoglutamate => glutamate (module M00045, complete in this genome):
Step 1: L-Histidine => Urocanate. L-Histidine <=> Urocanate + Ammonia (R01168, EC 4.3.1.3). Catalysed by histidine ammonia-lyase: hutH (G3A50_18500).
Step 2: Urocanate => 4-Imidazolone-5-propanoate. 4-Imidazolone-5-propanoate <=> Urocanate + H2O (R02914, EC 4.2.1.49). Catalysed by urocanate hydratase: G3A50_11455, G3A50_18510.
Step 3: 4-Imidazolone-5-propanoate => N-Formimino-L-glutamate. 4-Imidazolone-5-propanoate + H2O <=> N-Formimino-L-glutamate (R02288, EC 3.5.2.7). Catalysed by imidazolonepropionase: G3A50_18495.
Step 4: N-Formimino-L-glutamate => N-Formyl-L-glutamate. N-Formimino-L-glutamate + H2O <=> N-Formyl-L-glutamate + Ammonia (R02286, EC 3.5.3.13). Catalysed by formimidoylglutamate deiminase: G3A50_18490.
Step 5: N-Formyl-L-glutamate => L-Glutamate. N-Formyl-L-glutamate + H2O <=> Formate + L-Glutamate (R00525, EC 3.5.1.68). Catalysed by N-formylglutamate deformylase: hutG (G3A50_18505).

Further reactions:
  L-Glutamate + L-Cysteine => gamma-L-Glutamyl-L-cysteine. ATP + L-Glutamate + L-Cysteine <=> ADP + Orthophosphate + gamma-L-Glutamyl-L-cysteine (R00894, EC 6.3.2.2). Catalysed by glutamate---cysteine ligase: G3A50_11115.
  Imidazole-4-acetaldehyde => Imidazole-4-acetate. Imidazole-4-acetaldehyde + NAD+ + H2O <=> Imidazole-4-acetate + NADH + H+ (R04065, EC 1.2.1.3). Catalysed by aldehyde dehydrogenase (NAD+): G3A50_13020, G3A50_21190.
  N-Methylhistamine => Methylimidazole acetaldehyde. N-Methylhistamine + H2O + Oxygen <=> Methylimidazole acetaldehyde + Ammonia + Hydrogen peroxide (R04674, EC 1.4.3.4). Catalysed by monoamine oxidase: G3A50_06590, G3A50_14135.

Modules complete in this genome:
  Histidine biosynthesis, PRPP => histidine (M00026)
  Histidine degradation, histidine => N-formiminoglutamate => glutamate (M00045)
